Organism: Staphylococcus aureus sub aureus N315, genome GCF_000009645.1 (Bacilli); 5 of 11 orthologous groups of one pathway present.

- ThiD, Hydroxymethylpyrimidine/phosphomethylpyrimidine kinase (COG0351; EC 2.7.1.49;EC 2.7.4.7): SA_RS03115 (WP_001185462.1, 276 aa), SA_RS10910 (WP_000594954.1, 276 aa)
  4-amino-5-hydroxymethyl-2-methylpyrimidine + ATP = 4-amino-2-methyl-5-(phosphooxymethyl)pyrimidine + ADP + H(+); 4-amino-2-methyl-5-(phosphooxymethyl)pyrimidine + ATP = 4-amino-2-methyl-5-(diphosphooxymethyl)pyrimidine + ADP
- ThiE, Thiamine monophosphate synthase (COG0352; EC 2.5.1.3): SA_RS10900 (WP_000483153.1, 213 aa)
  (1) 2-[(2R,5Z)-2-carboxy-4-methylthiazol-5(2H)-ylidene]ethyl phosphate + 4-amino-2-methyl-5-(diphosphooxymethyl)pyrimidine + 2 H(+) = thiamine phosphate + CO2 + diphosphate. (2) 2-(2-carboxy-4-methylthiazol-5-yl)ethyl phosphate + 4-amino-2-methyl-5-(diphosphooxymethyl)pyrimidine + 2 H(+) = thiamine phosphate + CO2 + diphosphate. (3) 4-methyl-5-(2-phosphooxyethyl)-thiazole + 4-amino-2-methyl-5-(diphosphooxymethyl)pyrimidine + H(+) = thiamine phosphate + diphosphate
- ThiI, Adenylyl- and sulfurtransferase ThiI (COG0301; EC 2.8.1.4): SA_RS08650 (WP_000872660.1, 407 aa)
  [ThiI sulfur-carrier protein]-S-sulfanyl-L-cysteine + a uridine in tRNA + 2 reduced [2Fe-2S]-[ferredoxin] + ATP + H(+) = [ThiI sulfur-carrier protein]-L-cysteine + a 4-thiouridine in tRNA + 2 oxidized [2Fe-2S]-[ferredoxin] + AMP + diphosphate
- ThiM, Hydroxyethylthiazole kinase (COG2145; EC 2.7.1.50): SA_RS10905 (WP_001108483.1, 263 aa)
  5-(2-hydroxyethyl)-4-methylthiazole + ATP = 4-methyl-5-(2-phosphooxyethyl)-thiazole + ADP + H(+)
- ThiN, Thiamine pyrophosphokinase (COG1564; EC 2.7.6.2): SA_RS06045 (WP_000547910.1, 213 aa)
  thiamine + ATP = thiamine diphosphate + AMP + H(+)
Not found in this genome: ThiC (COG0422), ThiS (COG2104), ThiG (COG2022), ThiH (COG1060), ThiL (COG0611), ThiR (COG1992)

Pathway or system: Thiamine biosynthesis.
